AGORA2 uncultured Anaerotruncus sp ERR1022410: Pyrimidine synthesis
Organism: uncultured Anaerotruncus sp ERR1022410
22 reactions and 23 genes.

1. Carbamoyl-Phosphate Synthase (Glutamine-Hydrolysing), EC 6.3.5.5
   2 ATP + L-glutamine + H2O + Bicarbonate => 2 ADP + Carbamoyl phosphate + L-glutamate + 2 H+ + phosphate  (cytosol)
   Genes: (uncultured_Anaerotruncus_sp_ERR1022410.RAST.CDS.4877 or uncultured_Anaerotruncus_sp_ERR1022410.RAST.CDS.6493 or uncultured_Anaerotruncus_sp_ERR1022410.RAST.CDS.2455) and (uncultured_Anaerotruncus_sp_ERR1022410.RAST.CDS.2454 or uncultured_Anaerotruncus_sp_ERR1022410.RAST.CDS.6494)

2. aspartate carbamoyltransferase, EC 2.1.3.2
   L-aspartate + Carbamoyl phosphate => N-Carbamoyl-L-aspartate + H+ + phosphate  (cytosol)
   Genes: uncultured_Anaerotruncus_sp_ERR1022410.RAST.CDS.6499

3. Dihydroorotase, EC 3.5.2.3
   (S)-dihydroorotate + H2O <=> N-Carbamoyl-L-aspartate + H+  (cytosol)
   Genes: uncultured_Anaerotruncus_sp_ERR1022410.RAST.CDS.4834 or uncultured_Anaerotruncus_sp_ERR1022410.RAST.CDS.6498

4. CTP Synthase (Glutamine), EC 6.3.4.2
   ATP + L-glutamine + H2O + UTP => ADP + CTP + L-glutamate + 2 H+ + phosphate  (cytosol)
   Genes: uncultured_Anaerotruncus_sp_ERR1022410.RAST.CDS.6063 or uncultured_Anaerotruncus_sp_ERR1022410.RAST.CDS.3390

5. dihydoorotic acid dehydrogenase NAD
   (S)-dihydroorotate + NAD+ <=> H+ + NADH + Orotate  (cytosol)
   Genes: (uncultured_Anaerotruncus_sp_ERR1022410.RAST.CDS.6495 or uncultured_Anaerotruncus_sp_ERR1022410.RAST.CDS.1675) or (uncultured_Anaerotruncus_sp_ERR1022410.RAST.CDS.6496 or uncultured_Anaerotruncus_sp_ERR1022410.RAST.CDS.1676)

6. Orotidine-5-phosphate pyrophosphate phosphoribosyltransferase, EC 2.4.2.10
   Orotate + 5-Phospho-alpha-D-ribose 1-diphosphate => Orotidine 5-phosphate + Diphosphate  (cytosol)
   Genes: uncultured_Anaerotruncus_sp_ERR1022410.RAST.CDS.3039 or uncultured_Anaerotruncus_sp_ERR1022410.RAST.CDS.509

7. Orotidine-5-Phosphate Decarboxylase, EC 4.1.1.23
   H+ + Orotidine 5-phosphate => CO2 + UMP  (cytosol)
   Genes: uncultured_Anaerotruncus_sp_ERR1022410.RAST.CDS.6497

8. Uridine Kinase (ATP:Uridine), EC 2.7.1.213, 2.7.1.48
   ATP + Uridine => ADP + H+ + UMP  (cytosol)
   Genes: uncultured_Anaerotruncus_sp_ERR1022410.RAST.CDS.3253 or uncultured_Anaerotruncus_sp_ERR1022410.RAST.CDS.7799

9. cytidine kinase (dCTP:Cytidine), EC 2.7.1.48
   Cytidine + dCTP => CMP + dCDP + H+  (cytosol)
   Genes: (uncultured_Anaerotruncus_sp_ERR1022410.RAST.CDS.7799 or uncultured_Anaerotruncus_sp_ERR1022410.RAST.CDS.3253) or (uncultured_Anaerotruncus_sp_ERR1022410.RAST.CDS.8295 or uncultured_Anaerotruncus_sp_ERR1022410.RAST.CDS.3687)

10. cytidine kinase (dUTP:Cytidine), EC 2.7.1.48
   Cytidine + dUTP => CMP + dUDP + H+  (cytosol)
   Genes: (uncultured_Anaerotruncus_sp_ERR1022410.RAST.CDS.7799 or uncultured_Anaerotruncus_sp_ERR1022410.RAST.CDS.3253) or (uncultured_Anaerotruncus_sp_ERR1022410.RAST.CDS.8295 or uncultured_Anaerotruncus_sp_ERR1022410.RAST.CDS.3687)

11. cytidine kinase (dATP:Cytidine), EC 2.7.1.48
   Cytidine + dATP => CMP + dADP + H+  (cytosol)
   Genes: (uncultured_Anaerotruncus_sp_ERR1022410.RAST.CDS.7799 or uncultured_Anaerotruncus_sp_ERR1022410.RAST.CDS.3253) or (uncultured_Anaerotruncus_sp_ERR1022410.RAST.CDS.3687 or uncultured_Anaerotruncus_sp_ERR1022410.RAST.CDS.8295)

12. cytidine kinase (dGTP:Cytidine), EC 2.7.1.48
   Cytidine + dGTP => CMP + dGDP + H+  (cytosol)
   Genes: (uncultured_Anaerotruncus_sp_ERR1022410.RAST.CDS.3253 or uncultured_Anaerotruncus_sp_ERR1022410.RAST.CDS.7799) or (uncultured_Anaerotruncus_sp_ERR1022410.RAST.CDS.8295 or uncultured_Anaerotruncus_sp_ERR1022410.RAST.CDS.3687)

13. cytidine kinase (dTTP:Cytidine), EC 2.7.1.48
   Cytidine + dTTP => CMP + dTDP + H+  (cytosol)
   Genes: (uncultured_Anaerotruncus_sp_ERR1022410.RAST.CDS.7799 or uncultured_Anaerotruncus_sp_ERR1022410.RAST.CDS.3253) or (uncultured_Anaerotruncus_sp_ERR1022410.RAST.CDS.3687 or uncultured_Anaerotruncus_sp_ERR1022410.RAST.CDS.8295)

14. uridine kinase (GTP:Uridine), EC 2.7.1.48
   GTP + Uridine => GDP + H+ + UMP  (cytosol)
   Genes: uncultured_Anaerotruncus_sp_ERR1022410.RAST.CDS.3253 or uncultured_Anaerotruncus_sp_ERR1022410.RAST.CDS.7799

15. uridine kinase (ITP:Uridine), EC 2.7.1.48
   ITP(3-) + Uridine => H+ + IDP(3-) + UMP  (cytosol)
   Genes: uncultured_Anaerotruncus_sp_ERR1022410.RAST.CDS.3253 or uncultured_Anaerotruncus_sp_ERR1022410.RAST.CDS.7799

16. uridine kinase (UTP:Uridine), EC 2.7.1.48
   Uridine + UTP => H+ + UDP + UMP  (cytosol)
   Genes: (uncultured_Anaerotruncus_sp_ERR1022410.RAST.CDS.3253 or uncultured_Anaerotruncus_sp_ERR1022410.RAST.CDS.7799) or (uncultured_Anaerotruncus_sp_ERR1022410.RAST.CDS.8295 or uncultured_Anaerotruncus_sp_ERR1022410.RAST.CDS.3687)

17. uridine kinase (dCTP:Uridine), EC 2.7.1.48
   dCTP + Uridine => dCDP + H+ + UMP  (cytosol)
   Genes: (uncultured_Anaerotruncus_sp_ERR1022410.RAST.CDS.7799 or uncultured_Anaerotruncus_sp_ERR1022410.RAST.CDS.3253) or (uncultured_Anaerotruncus_sp_ERR1022410.RAST.CDS.8295 or uncultured_Anaerotruncus_sp_ERR1022410.RAST.CDS.3687)

18. uridine kinase (dUTP:Uridine), EC 2.7.1.48
   dUTP + Uridine => dUDP + H+ + UMP  (cytosol)
   Genes: (uncultured_Anaerotruncus_sp_ERR1022410.RAST.CDS.3253 or uncultured_Anaerotruncus_sp_ERR1022410.RAST.CDS.7799) or (uncultured_Anaerotruncus_sp_ERR1022410.RAST.CDS.3687 or uncultured_Anaerotruncus_sp_ERR1022410.RAST.CDS.8295)

19. uridine kinase (dATP:Uridine), EC 2.7.1.48
   dATP + Uridine => dADP + H+ + UMP  (cytosol)
   Genes: (uncultured_Anaerotruncus_sp_ERR1022410.RAST.CDS.3253 or uncultured_Anaerotruncus_sp_ERR1022410.RAST.CDS.7799) or (uncultured_Anaerotruncus_sp_ERR1022410.RAST.CDS.8295 or uncultured_Anaerotruncus_sp_ERR1022410.RAST.CDS.3687)

20. uridine kinase (dGTP:Uridine), EC 2.7.1.48
   dGTP + Uridine => dGDP + H+ + UMP  (cytosol)
   Genes: (uncultured_Anaerotruncus_sp_ERR1022410.RAST.CDS.3253 or uncultured_Anaerotruncus_sp_ERR1022410.RAST.CDS.7799) or (uncultured_Anaerotruncus_sp_ERR1022410.RAST.CDS.3687 or uncultured_Anaerotruncus_sp_ERR1022410.RAST.CDS.8295)

21. uridine kinase (dTTP:Uridine), EC 2.7.1.48
   dTTP + Uridine => dTDP + H+ + UMP  (cytosol)
   Genes: (uncultured_Anaerotruncus_sp_ERR1022410.RAST.CDS.3253 or uncultured_Anaerotruncus_sp_ERR1022410.RAST.CDS.7799) or (uncultured_Anaerotruncus_sp_ERR1022410.RAST.CDS.8295 or uncultured_Anaerotruncus_sp_ERR1022410.RAST.CDS.3687)

22. yUMP synthetase, EC 4.2.1.70
   alpha-D-Ribose 5-phosphate + uracil <=> H2O + Pseudouridine 5-phosphate  (cytosol)
   Genes: uncultured_Anaerotruncus_sp_ERR1022410.RAST.CDS.7806 or uncultured_Anaerotruncus_sp_ERR1022410.RAST.CDS.6048

Genes: uncultured_Anaerotruncus_sp_ERR1022410.RAST.CDS.6499, uncultured_Anaerotruncus_sp_ERR1022410.RAST.CDS.4877, uncultured_Anaerotruncus_sp_ERR1022410.RAST.CDS.6493, uncultured_Anaerotruncus_sp_ERR1022410.RAST.CDS.2455, uncultured_Anaerotruncus_sp_ERR1022410.RAST.CDS.2454, uncultured_Anaerotruncus_sp_ERR1022410.RAST.CDS.6494, uncultured_Anaerotruncus_sp_ERR1022410.RAST.CDS.6063, uncultured_Anaerotruncus_sp_ERR1022410.RAST.CDS.3390, uncultured_Anaerotruncus_sp_ERR1022410.RAST.CDS.6495, uncultured_Anaerotruncus_sp_ERR1022410.RAST.CDS.1675, uncultured_Anaerotruncus_sp_ERR1022410.RAST.CDS.6496, uncultured_Anaerotruncus_sp_ERR1022410.RAST.CDS.1676, uncultured_Anaerotruncus_sp_ERR1022410.RAST.CDS.4834, uncultured_Anaerotruncus_sp_ERR1022410.RAST.CDS.6498, uncultured_Anaerotruncus_sp_ERR1022410.RAST.CDS.6497, uncultured_Anaerotruncus_sp_ERR1022410.RAST.CDS.3039, uncultured_Anaerotruncus_sp_ERR1022410.RAST.CDS.509, uncultured_Anaerotruncus_sp_ERR1022410.RAST.CDS.3253, uncultured_Anaerotruncus_sp_ERR1022410.RAST.CDS.7799, uncultured_Anaerotruncus_sp_ERR1022410.RAST.CDS.8295, uncultured_Anaerotruncus_sp_ERR1022410.RAST.CDS.3687, uncultured_Anaerotruncus_sp_ERR1022410.RAST.CDS.7806, uncultured_Anaerotruncus_sp_ERR1022410.RAST.CDS.6048